MapMan bin: Multi-process regulation > RAM (Regulation of Ace2 and Morphogenesis) signalling > scaffold component (MO25)
Species: Micromonas commoda
Database: MapMan bin assignment (PLAZA 5.0)
Identifier: 27.12.4
Parent bin: Multi-process regulation > RAM (Regulation of Ace2 and Morphogenesis) signalling

Genes assigned to this bin (1):
- MCO07G744
